L-tryptophan degradation via pyruvate pathway in Tindallia californiensis

Class: Amino-acid degradation. Proteins placed by automatic annotation (unreviewed entries).

Sub-pathway: indole and pyruvate from L-tryptophan
Step 1 of 1: tryptophanase (EC 4.1.99.1). Genes: tnaA (SAMN05192546_102291, A0A1H3KAX6)
  L-tryptophan + H2O = indole + pyruvate + NH4(+) [RHEA:19553]
